EMBL GEMs Oceanisphaera psychrotolerans LAM WHM ZC: Murein Recycling
Organism: Oceanisphaera psychrotolerans LAM WHM ZC
28 reactions and 23 genes.
The model file names no subsystems; reactions are grouped by the subsystem or pathway that their identifiers have in BiGG, VMH, KEGG or MetaCyc, so a group may be only a fragment of its pathway.

- ATP [cytosol] + H2O [cytosol] + L-alanine-D-glutamate-meso-2,6-diaminoheptanedioate [periplasm] → L-alanine-D-glutamate-meso-2,6-diaminoheptanedioate [cytosol] + ADP [cytosol] + H+ [cytosol] + Phosphate [cytosol]. Tripeptide (LalaDgluMdap) transport via ABC system (periplasm), encoded by WP_071473985.1 and WP_071473986.1 and WP_071473987.1 and WP_071473988.1 and WP_071473989.1.
- L-alanine-D-glutamate-meso-2,6-diaminoheptanedioate + ATP + UDP-N-acetylmuramate → ADP + H+ + Phosphate + UDP-N-acetylmuramoyl-L-alanyl-D-gamma-glutamyl-meso-2,6-diaminopimelate in the cytosol. UDP-N-acetylmuramate:L-alanyl-gamma-D-glutamyl-meso-diaminopimelate ligase, encoded by WP_071472636.1.
- ATP [cytosol] + H2O [cytosol] + L-alanine-D-glutamate-meso-2,6-diaminoheptanedioate-D-alanine [periplasm] → L-alanine-D-glutamate-meso-2,6-diaminoheptanedioate-D-alanine [cytosol] + ADP [cytosol] + H+ [cytosol] + Phosphate [cytosol]. Tetrapeptide (LalaDgluMdapDala) transport via ABC system (periplasm), encoded by WP_071473985.1 and WP_071473986.1 and WP_071473987.1 and WP_071473988.1 and WP_071473989.1.
- L-alanine-D-glutamate-meso-2,6-diaminoheptanedioate-D-alanine + ATP + UDP-N-acetylmuramate → ADP + H+ + Phosphate + UDP-N-acetylmuramoyl-L-alanyl-D-gamma-glutamyl-meso-2,6-diaminopimelate-D-alanine in the cytosol. UDP-N-acetylmuramate:L-alanyl-gamma-D-glutamyl-meso-diaminopimelate-D-alanine ligase, encoded by WP_071472636.1.
- H2O + UDP-N-acetylmuramoyl-L-alanyl-D-gamma-glutamyl-meso-2,6-diaminopimelate-D-alanine → D-Alanine + UDP-N-acetylmuramoyl-L-alanyl-D-gamma-glutamyl-meso-2,6-diaminopimelate in the cytosol. UDP-N-acetylmuramoyl-L-alanyl-D-gamma-glutamyl-meso-2,6-diaminopimelate-D-alanine L,D-carboxypeptidase, no gene assigned.
- N-Acetyl-D-glucosamine(anhydrous)N-Acetylmuramic acid [periplasm] + H+ [periplasm] → N-Acetyl-D-glucosamine(anhydrous)N-Acetylmuramic acid [cytosol] + H+ [cytosol]. GlcNAc-anhMurNAc transport in via proton symport (periplasm), encoded by WP_071471535.1.
- N-Acetyl-D-glucosamine(anhydrous)N-Acetylmuramic acid + H2O → N-Acetyl-D-glucosamine + 1,6-anhydrous-N-Acetylmuramate in the cytosol. N-Acetyl-D-glucosamine(anhydrous)N-Acetylmuramyl beta -1,4-N-acetylglucosaminidase, encoded by WP_071472888.1.
- N-Acetyl-D-glucosamine + ATP → N-Acetyl-D-glucosamine 6-phosphate + ADP + H+ in the cytosol. N-acetylglucosamine kinase (EC 2.7.1.59), encoded by WP_071473091.1.
- 1,6-anhydrous-N-Acetylmuramate + ATP + H2O → N-acetylmuramate 6-phosphate + ADP + H+ in the cytosol. 1,6-anhydrous-N-Acetylmuramate kinase, encoded by WP_071472309.1.
- D-Alanyl-D-alanine + H2O → 2 D-Alanine in the cytosol. D-alanine-D-alanine dipeptidase (EC 3.4.13.22), encoded by WP_071472406.1 or WP_071473006.1.
- L-alanine-L-glutamate + H2O → L-Alanine + L-Glutamate in the cytosol. L-alanyl-gamma-L-glutamate peptidase (EC 3.4.13.18), encoded by WP_071471549.1.
- H2O + Two disacharide linked murein units, pentapeptide crosslinked tetrapeptide (A2pm->D-ala) (middle of chain) → Two linked disacharide pentapeptide and tetrapeptide murein units (uncrosslinked, middle of chain) in the periplasm. Murein D,D-endopeptidase (murein5px4p) (periplasm), encoded by WP_071471389.1.
- H2O + Three disacharide linked murein units (tetrapeptide crosslinked tetrapeptide (A2pm->D-ala) & tetrapeptide corsslinked tetrapeptide (A2pm->D-ala)) (middle of chain) → Three disacharide linked murein units (tetrapeptide crosslinked tetrapeptide (A2pm->D-ala), one uncrosslinked tetrapaptide) (middle of chain) in the periplasm. Murein D,D-endopeptidase (murein4px4px4p) (periplasm), encoded by WP_071471389.1.
- Three disacharide linked murein units (tetrapeptide crosslinked tetrapeptide (A2pm->D-ala), one uncrosslinked tetrapaptide) (middle of chain) → N-Acetyl-D-glucosamine(anhydrous)N-Acetylmuramyl-tetrapeptide + Two disacharide linked murein units, tetrapeptide corsslinked tetrapeptide (A2pm->D-ala) (middle of chain) in the periplasm. Murein lytic transglycosylase (murein4px4p4p) (periplasm), encoded by WP_071471568.1 or WP_071473291.1 or WP_083398943.1 or WP_083399126.1.
- N-Acetyl-D-glucosamine(anhydrous)N-Acetylmuramyl-tetrapeptide [periplasm] + H+ [periplasm] → N-Acetyl-D-glucosamine(anhydrous)N-Acetylmuramyl-tetrapeptide [cytosol] + H+ [cytosol]. GlcNAc-anhMurNAc tetrapeptide transport in via proton symport (periplasm), encoded by WP_071471535.1.
- N-Acetyl-D-glucosamine(anhydrous)N-Acetylmuramyl-tetrapeptide + H2O → L-alanine-D-glutamate-meso-2,6-diaminoheptanedioate-D-alanine + N-Acetyl-D-glucosamine(anhydrous)N-Acetylmuramic acid in the cytosol. N-Acetyl-D-glucosamine(anhydrous)N-Acetylmuramyl-tetrapeptide amidase, encoded by WP_071472172.1.
- N-Acetyl-D-glucosamine(anhydrous)N-Acetylmuramyl-tetrapeptide + H2O → N-Acetyl-D-glucosamine + 1,6-anhydrous-N-Acetylmuramyl-tetrapeptide in the cytosol. N-Acetyl-D-glucosamine(anhydrous)N-Acetylmuramyl-tetrapeptide beta -1,4-N-acetylglucosaminidase, encoded by WP_071472888.1.
- 1,6-anhydrous-N-Acetylmuramyl-tetrapeptide + H2O → L-alanine-D-glutamate-meso-2,6-diaminoheptanedioate-D-alanine + 1,6-anhydrous-N-Acetylmuramate in the cytosol. Anhydrous-N-Acetylmuramyl-tetrapeptide amidase, encoded by WP_071472172.1.
- H2O + Two disacharide linked murein units, tetrapeptide corsslinked tetrapeptide (A2pm->D-ala) (middle of chain) → Two linked disacharide tetrapeptide murein units (uncrosslinked, middle of chain) in the periplasm. Murein D,D-endopeptidase (murein4px4p) (periplasm), encoded by WP_071471389.1.
- Two linked disacharide tetrapeptide murein units (uncrosslinked, middle of chain) → 2 N-Acetyl-D-glucosamine(anhydrous)N-Acetylmuramyl-tetrapeptide in the periplasm. Murein lytic transglycosylase (murein4p4p) (periplasm), encoded by WP_071471568.1 or WP_071473291.1 or WP_083398943.1 or WP_083399126.1.
- H2O + Two disacharide linked murein units, tripeptide crosslinked tripeptide (A2pm->A2pm) (middle of chain) → Two linked disacharide tripeptide murein units (uncrosslinked, middle of chain) in the periplasm. Murein L,D-endopeptidase (murein3px3p) (periplasm), encoded by WP_071471200.1 or WP_071471844.1 or WP_071472553.1 or WP_071473865.1.
- Two linked disacharide tripeptide murein units (uncrosslinked, middle of chain) → 2 N-Acetyl-D-glucosamine(anhydrous)N-Acetylmuramyl-tripeptide in the periplasm. Murein lytic transglycosylase (murein3p3p) (periplasm), encoded by WP_071471568.1 or WP_071473291.1 or WP_083398943.1 or WP_083399126.1.
- N-Acetyl-D-glucosamine(anhydrous)N-Acetylmuramyl-tripeptide [periplasm] + H+ [periplasm] → N-Acetyl-D-glucosamine(anhydrous)N-Acetylmuramyl-tripeptide [cytosol] + H+ [cytosol]. GlcNAc-anhMurNAc tripeptide transport in via proton symport (periplasm), encoded by WP_071471535.1.
- N-Acetyl-D-glucosamine(anhydrous)N-Acetylmuramyl-tripeptide + H2O → L-alanine-D-glutamate-meso-2,6-diaminoheptanedioate + N-Acetyl-D-glucosamine(anhydrous)N-Acetylmuramic acid in the cytosol. N-Acetyl-D-glucosamine(anhydrous)N-Acetylmuramyl-tripeptide amidase, encoded by WP_071472172.1.
- N-Acetyl-D-glucosamine(anhydrous)N-Acetylmuramyl-tripeptide + H2O → N-Acetyl-D-glucosamine + 1,6-anhydrous-N-Acetylmuramyl-tripeptide in the cytosol. N-Acetyl-D-glucosamine(anhydrous)N-Acetylmuramyl-tripeptide beta -1,4-N-acetylglucosaminidase, encoded by WP_071472888.1.
- 1,6-anhydrous-N-Acetylmuramyl-tripeptide + H2O → L-alanine-D-glutamate-meso-2,6-diaminoheptanedioate + 1,6-anhydrous-N-Acetylmuramate in the cytosol. Anhydrous-N-Acetylmuramyl-tripeptide amidase, encoded by WP_071472172.1.
- H2O + Two disacharide linked murein units, pentapeptide corsslinked tripeptide (A2pm->A2pm) (middle of chain) → Two linked disacharide pentapeptide and tripeptide murein units (uncrosslinked, middle of chain) in the periplasm. Murein L,D-endopeptidase (murein5px3p) (periplasm), encoded by WP_071471200.1 or WP_071471844.1 or WP_071472553.1 or WP_071473865.1.
- Two linked disacharide tetrapeptide and tripeptide murein units (uncrosslinked, middle of chain) → N-Acetyl-D-glucosamine(anhydrous)N-Acetylmuramyl-tripeptide + N-Acetyl-D-glucosamine(anhydrous)N-Acetylmuramyl-tetrapeptide in the periplasm. Murein lytic transglycosylase (murein4p3p) (periplasm), encoded by WP_071471568.1 or WP_071473291.1 or WP_083398943.1 or WP_083399126.1.